RNA processing > pre-mRNA splicing > U2-type-intron-specific major spliceosome > U4/U6 U5 small nuclear ribonucleoprotein particle (snRNP) > protein factor (SNU23)
Lolium perenne, MapMan bin assignment (PLAZA 5.0)

Identifier: 16.2.1.5.2
Parent bin: RNA processing > pre-mRNA splicing > U2-type-intron-specific major spliceosome > U4/U6 U5 small nuclear ribonucleoprotein particle (snRNP)

Genes assigned to this bin (1):
- V3.Lp_chr4_0G2204
